A KEGG organism pathway
Organism: Xiphias gladius (swordfish) (Eukaryotes > Animals > Fishes > other Teleostei)
Genes are placed on KEGG's reference pathway by orthology. The organism may not use every step.

Reactions
* L-Tyrosine => L-Tyrosyl-tRNA(Tyr). ATP + L-Tyrosine + tRNA(Tyr) <=> AMP + Diphosphate + L-Tyrosyl-tRNA(Tyr) (R02918, EC 6.1.1.1). Catalysed by tyrosyl-tRNA synthetase: yars1 (120786257), yars2 (120793838).
* L-Alanine => L-Alanyl-tRNA. ATP + L-Alanine + tRNA(Ala) <=> AMP + Diphosphate + L-Alanyl-tRNA (R03038, EC 6.1.1.7). Catalysed by alanyl-tRNA synthetase: aars1 (120793733), aars2 (120800450).
* L-Arginine => L-Arginyl-tRNA(Arg). ATP + L-Arginine + tRNA(Arg) <=> AMP + Diphosphate + L-Arginyl-tRNA(Arg) (R03646, EC 6.1.1.19). Catalysed by arginyl-tRNA synthetase: rars2 (120789349), rars1 (120803060).
* L-Asparagine => L-Asparaginyl-tRNA(Asn). ATP + L-Asparagine + tRNA(Asn) <=> AMP + Diphosphate + L-Asparaginyl-tRNA(Asn) (R03648, EC 6.1.1.22). Catalysed by asparaginyl-tRNA synthetase: nars2 (120791948), nars1 (120805965).
* L-Asparaginyl-tRNA(Asn) => L-Aspartyl-tRNA(Asn). L-Asparaginyl-tRNA(Asn) + L-Glutamate + Orthophosphate + ADP <=> L-Aspartyl-tRNA(Asn) + L-Glutamine + ATP + H2O (R04212, EC 6.3.5.6). Catalysed by aspartyl-tRNA(Asn)/glutamyl-tRNA(Gln) amidotransferase subunit A: qrsl1 (120795389); aspartyl-tRNA(Asn)/glutamyl-tRNA(Gln) amidotransferase subunit B: gatb (120800373); aspartyl-tRNA(Asn)/glutamyl-tRNA(Gln) amidotransferase subunit C: gatc (120805377).
* L-Cysteine => L-Cysteinyl-tRNA(Cys). ATP + L-Cysteine + tRNA(Cys) <=> AMP + Diphosphate + L-Cysteinyl-tRNA(Cys) (R03650, EC 6.1.1.16). Catalysed by cysteinyl-tRNA synthetase: cars1 (120794939), cars2 (120798140).
* L-Glutamine => Glutaminyl-tRNA. ATP + L-Glutamine + tRNA(Gln) <=> AMP + Diphosphate + Glutaminyl-tRNA (R03652, EC 6.1.1.18). Catalysed by glutaminyl-tRNA synthetase: qars1 (120804410).
* Glutaminyl-tRNA => L-Glutamyl-tRNA(Gln). Glutaminyl-tRNA + L-Glutamate + Orthophosphate + ADP <=> L-Glutamyl-tRNA(Gln) + L-Glutamine + ATP + H2O (R03905, EC 6.3.5.7). Catalysed by aspartyl-tRNA(Asn)/glutamyl-tRNA(Gln) amidotransferase subunit A: qrsl1; aspartyl-tRNA(Asn)/glutamyl-tRNA(Gln) amidotransferase subunit B: gatb; aspartyl-tRNA(Asn)/glutamyl-tRNA(Gln) amidotransferase subunit C: gatc.
* Glycine => Glycyl-tRNA(Gly). ATP + Glycine + tRNA(Gly) <=> AMP + Diphosphate + Glycyl-tRNA(Gly) (R03654, EC 6.1.1.14). Catalysed by glycyl-tRNA synthetase: 120789977.
* L-Histidine => L-Histidyl-tRNA(His). ATP + L-Histidine + tRNA(His) <=> AMP + Diphosphate + L-Histidyl-tRNA(His) (R03655, EC 6.1.1.21). Catalysed by histidyl-tRNA synthetase: hars (120785318).
* L-Isoleucine => L-Isoleucyl-tRNA(Ile). ATP + L-Isoleucine + tRNA(Ile) <=> AMP + Diphosphate + L-Isoleucyl-tRNA(Ile) (R03656, EC 6.1.1.5). Catalysed by isoleucyl-tRNA synthetase: iars2 (120795701), iars1 (120807419).
* L-Leucine => L-Leucyl-tRNA. ATP + L-Leucine + tRNA(Leu) <=> AMP + Diphosphate + L-Leucyl-tRNA (R03657, EC 6.1.1.4). Catalysed by leucyl-tRNA synthetase: lars2 (120784642), 120802868.
* L-Lysine => L-Lysyl-tRNA. ATP + L-Lysine + tRNA(Lys) <=> AMP + Diphosphate + L-Lysyl-tRNA (R03658, EC 6.1.1.6). Catalysed by lysyl-tRNA synthetase, class II: kars1 (120795090).
* L-Methionine => L-Methionyl-tRNA. ATP + L-Methionine + tRNA(Met) <=> AMP + Diphosphate + L-Methionyl-tRNA (R03659, EC 6.1.1.10). Catalysed by methionyl-tRNA synthetase: mars2 (120785022), mars1 (120807466).
* L-Methionyl-tRNA + 10-Formyltetrahydrofolate <=> Tetrahydrofolate + N-Formylmethionyl-tRNA (R03940, EC 2.1.2.9). Catalysed by methionyl-tRNA formyltransferase: mtfmt (120791283).
* L-Phenylalanine => L-Phenylalanyl-tRNA(Phe). ATP + L-Phenylalanine + tRNA(Phe) <=> AMP + Diphosphate + L-Phenylalanyl-tRNA(Phe) (R03660, EC 6.1.1.20). Catalysed by phenylalanyl-tRNA synthetase alpha chain: farsa (120788065), fars2 (120789895); phenylalanyl-tRNA synthetase beta chain: farsb (120791842).
* L-Proline => L-Prolyl-tRNA(Pro). ATP + L-Proline + tRNA(Pro) <=> AMP + Diphosphate + L-Prolyl-tRNA(Pro) (R03661, EC 6.1.1.15). Catalysed by prolyl-tRNA synthetase: pars2 (120791287); bifunctional glutamyl/prolyl-tRNA synthetase: eprs1 (120789868).
* L-Serine => L-Seryl-tRNA(Ser). ATP + L-Serine + tRNA(Ser) <=> AMP + Diphosphate + L-Seryl-tRNA(Ser) (R03662, EC 6.1.1.11). Catalysed by seryl-tRNA synthetase: sars2 (120792541), sars1 (120804323).
* L-Threonine => L-Threonyl-tRNA(Thr). ATP + L-Threonine + tRNA(Thr) <=> AMP + Diphosphate + L-Threonyl-tRNA(Thr) (R03663, EC 6.1.1.3). Catalysed by threonyl-tRNA synthetase: tars2 (120783753), tars3 (120795752), tars1 (120805639).
* L-Tryptophan => L-Tryptophanyl-tRNA(Trp). ATP + L-Tryptophan + tRNA(Trp) <=> AMP + Diphosphate + L-Tryptophanyl-tRNA(Trp) (R03664, EC 6.1.1.2). Catalysed by tryptophanyl-tRNA synthetase: wars1 (120795936), wars2 (120801890).
* L-Valine => L-Valyl-tRNA(Val). ATP + L-Valine + tRNA(Val) <=> AMP + Diphosphate + L-Valyl-tRNA(Val) (R03665, EC 6.1.1.9). Catalysed by valyl-tRNA synthetase: vars1 (120784053), vars2 (120785895).
* L-Aspartate => L-Aspartyl-tRNA(Asp). tRNA(Asp) + L-Aspartate + ATP <=> L-Aspartyl-tRNA(Asp) + Diphosphate + AMP (R05577, EC 6.1.1.12). Catalysed by aspartyl-tRNA synthetase: dars2 (120798777); aspartyl-tRNA synthetase: dars1 (120801647).
* L-Glutamate => L-Glutamyl-tRNA(Glu). tRNA(Glu) + L-Glutamate + ATP <=> L-Glutamyl-tRNA(Glu) + Diphosphate + AMP (R05578, EC 6.1.1.17). Catalysed by glutamyl-tRNA synthetase: ears2 (120800653); bifunctional glutamyl/prolyl-tRNA synthetase: eprs1.
* L-Serine => L-Seryl-tRNA(Sec). ATP + L-Serine + tRNA(Sec) <=> AMP + Diphosphate + L-Seryl-tRNA(Sec) (R08218, EC 6.1.1.11). Catalysed by seryl-tRNA synthetase: sars2, sars1.
* L-Seryl-tRNA(Sec) => O-Phosphoseryl-tRNA(Sec). L-Seryl-tRNA(Sec) + ATP <=> O-Phosphoseryl-tRNA(Sec) + ADP (R08223, EC 2.7.1.164). Catalysed by O-phosphoseryl-tRNA(Sec) kinase: pstk (120793986).
* O-Phosphoseryl-tRNA(Sec) => L-Selenocysteinyl-tRNA(Sec). O-Phosphoseryl-tRNA(Sec) + Selenophosphoric acid + H2O <=> L-Selenocysteinyl-tRNA(Sec) + 2 Orthophosphate (R08224, EC 2.9.1.2). Catalysed by O-phospho-L-seryl-tRNASec:L-selenocysteinyl-tRNA synthase: sepsecs (120797451).

The pathway described above: Aminoacyl-tRNA biosynthesis - Xiphias gladius (swordfish)
KEGG pathway xgl00970
Class: Genetic Information Processing > Translation
